Photosynthesis > photophosphorylation > chlororespiration > NADH dehydrogenase-like (NDH) complex > assembly and maintenance > assembly factor (NDF5)
Aquilegia oxysepala, MapMan bin assignment (PLAZA 5.0)

Identifier: 1.1.8.1.6.7
Parent bin: Photosynthesis > photophosphorylation > chlororespiration > NADH dehydrogenase-like (NDH) complex > assembly and maintenance

Genes assigned to this bin (1):
- Aqoxy2G00586
